AGORA2 Providencia rettgeri Dmel1: Reactions with no subsystem
Organism: Providencia rettgeri Dmel1
1 reaction.

reaction | equation | compartment | EC | gene rule | PMID
bio1 | 0.0079397 10-Formyltetrahydrofolate + 0.0079397 2-Demethylmenaquinone 8 + 0.0079397 5-Methyltetrahydrofolate + 0.0079397 acyl carrier protein + 0.0018061 Peptidoglycan polymer (n subunits) + 0.0079397 Adenosylcobalamin + 0.26756 L-alanine + 0.0079397 S-Adenosyl-L-methionine + 0.1934 L-arginine + 0.14833 L-asparagine + 0.14833 L-aspartate + 41.2914 ATP + 0.0079397 calcium(2+) + 0.0079397 Chloride + 0.0085871 cardiolipin (tetraoctadecanoyl, n-C18:0) + 0.0085871 cardiolipin (14-methyl-hexadecanoyl, anteiso-C17) + 0.0085871 cardiolipin (15-methyl-hexadecanoyl, iso-C17) + 0.0079397 CoA + 0.0079397 Co2+ + 0.025039 core oligosaccharide lipid A + 0.026124 CTP + 0.0079397 Cu2+ + 0.056954 L-cysteine + 0.015695 dATP + 0.01118 dCTP + 0.01118 dGTP + DNA replication + 0.015695 dTTP + 0.0079397 FAD + 0.0079397 Fe2+ + 0.0079397 Fe3+ + 0.261 L-glutamine + 0.261 L-glutamate + 0.40933 Glycine + 0.0079397 Reduced glutathione + 0.042403 GTP + 41.257 H+ + 0.081948 L-histidine + 0.27043 L-isoleucine + 0.0079397 potassium + 0.02504 KDO(2)-lipid IV(A) with laurate + 0.34746 L-leucine + 0.3237 L-lysine + 0.1135 L-methionine + 0.0079397 magnesium + 0.0079397 Mn2+ + 0.0079397 Menaquinone 8 + 0.0079397 NAD+ + 0.0079397 NADP+ + 0.0085871 phosphatidylethanolamine (dioctadecanoyl, n-C18:0) + 0.0085871 Phosphatidylethanolamine (14-methyl-hexadecanoyl, anteiso-C17) + 0.0085871 Phosphatidylethanolamine (15-methyl-hexadecanoyl, iso-C17) + 0.0085871 Phosphatidylglycerol (dioctadecanoyl, n-C18:0) + 0.0085871 Phosphatidylglycerol (14-methyl-hexadecanoyl, anteiso-C17) + 0.0085871 Phosphatidylglycerol (15-methyl-hexadecanoyl, iso-C17) + 0.17619 L-phenylalanine + 0.0079397 Protoheme + 0.16103 L-proline + Protein biosynthesis + 0.0079397 Putrescine + 0.0079397 Pyridoxal 5-phosphate + 0.0079397 Ubiquinone-8 + 0.0079397 Riboflavin + RNA transcription + 0.21675 L-serine + 0.0079397 Siroheme + 0.0079397 sulfate + 0.0079397 Spermidine + 0.0079397 5,6,7,8-Tetrahydrofolate + 0.0079397 Thiamine diphosphate + 0.18684 L-threonine + 0.054496 L-tryptophan + 0.11104 L-tyrosine + 0.0018061 Undecaprenyl diphosphate + 0.028225 UTP + 0.30772 L-valine + 0.0079397 Zinc -> 0.0072242 Peptidoglycan polymer (n-1 subunits) + 41.257 ADP + 0.0079397 apoprotein + Produced biomass + 0.0079397 Cobinamide + 0.0079397 5,6-Dimethylbenzimidazole + 45.354 H2O + 41.2491 phosphate + 0.1849 Diphosphate | cytoplasm | - | - | -